Organism: Sutterella wadsworthensis HGA0223. Proteins placed by automatic annotation (unreviewed entries).

Member: anhydro-N-acetylmuramic acid kinase (EC 2.7.1.170). Genes: anmK (HMPREF1476_00027, S3C7B6)
  1,6-anhydro-N-acetyl-beta-muramate + ATP + H2O = N-acetyl-D-muramate 6-phosphate + ADP + H(+) [RHEA:24952]
Member: UDP-N-acetylmuramate L-alanyl-gamma-D-glutamyl-meso-2,6-diaminoheptanedioate ligase (EC 6.3.2.45). Genes: mpl (HMPREF1476_00126, S3CMX4)
  UDP-N-acetyl-alpha-D-muramate + L-alanyl-gamma-D-glutamyl-meso-2,6-diaminopimelate + ATP = UDP-N-acetyl-alpha-D-muramoyl-L-alanyl-gamma-D-glutamyl-meso-2,6-diaminopimelate + ADP + phosphate + H(+) [RHEA:29563]

Pathway: peptidoglycan recycling (cell wall biogenesis) in Sutterella wadsworthensis HGA0223.
